# DNA replication - Butyrate-producing bacterium SS3/4
KEGG pathway bprs03030
Organism: Butyrate-producing bacterium SS3/4 (Prokaryotes > Bacteria > Clostridia > unclassified Eubacteriales)
Projected from a reference pathway through KEGG orthologs, so not all of it need apply to this organism.
Class: Genetic Information Processing > Replication and repair

## Genes
  CK3_09500: exonuclease, DNA polymerase III, epsilon subunit family [K02342; EC 2.7.7.7]
  CK3_04480: DNA polymerase III catalytic subunit, DnaE type [K02337; EC 2.7.7.7]
  CK3_24620: DNA polymerase III catalytic subunit, PolC type [K03763; EC 2.7.7.7]
  CK3_21760: DNA polymerase III, subunits gamma and tau [K02343; EC 2.7.7.7]
  CK3_20510: DNA polymerase III, delta' subunit [K02341; EC 2.7.7.7]
  CK3_33940: DNA polymerase III, delta subunit [K02340; EC 2.7.7.7]
  CK3_06490: DNA polymerase III, beta subunit [K02338; EC 2.7.7.7]
  CK3_09230: primary replicative DNA helicase [K02314; EC 5.6.2.3]
  CK3_09130: single stranded DNA-binding protein (ssb) [K03111]
  CK3_25000: Ribonuclease HI [K03469; EC 3.1.26.4]
  CK3_25550: Ribonuclease HII [K03470; EC 3.1.26.4]
  CK3_27990: DNA polymerase I [K02335; EC 2.7.7.7]
